sakuranetin biosynthesis

Organism: Oryza rufipogon
Source: OrufipogonCyc enzyme list, placed on PMN pathways by enzyme name (computationally predicted pathway/genome database)

Steps:
1. S-adenosyl-L-methionine + (2S)-naringenin => (2S)-sakuranetin + S-adenosyl-L-homocysteine + H+ (EC 2.1.1.232; RXN-7773)
   enzyme: naringenin 7-O-methyltransferase, encoded by ORUFI12G07920

Genes (1): ORUFI12G07920

Identifier: PWY-5116
Pathway class: Flavanone Biosynthesis; Flavonoid Phytoalexin Biosynthesis
Linked pathways: (2S)-naringenin -> flavonoid biosynthesis
Expected taxonomic range: Magnoliopsida
Expected taxonomic range: Magnoliopsida
References: PMID 15388982, 12596847, 10803956, 10975503, 9013895, 15907692, 12943774, 8987602, 8651913, 10814825, 12576658

Summary (from the reference record of this pathway):
General background: Sakuranetin (5,4'-dihydroxy-7-methoxyflavanone), an flavonoid phytoalexin belongs to a biosynthetic diverse group of compounds involved in the self-defense system of rice against fungal attacks. Besides the phenylpropanoid derivative sakuranetin the other phytoalexins of importance in rice are diterpenes (diterpene phytoalexins precursors biosynthesis) such as momilactone A, oryzalexin A and phytocassane A [PMID 15388982]. The antifungal activity of sakuranetin against Magnaporthe grisea (anamorph, Pyricularia oryzae) the agent of blast, a fungal rice disease causing yield losses up to 50% worldwide was significantly higher than its direct precursor naringenin. Sakuranetin is a highly inducible compound being formed after UV-irradiation [PMID 12596847], methionine application and wounding [PMID 10803956], jasmonic acid, CuCl2 and the phytotoxin coronatine [PMID 10975503], treatment with (-)-enantiomers of jasmonate-amino acid-conjugates, e.g. (-)-jasmonoyl-L-phenylalanine [PMID 9013895] and after fungal infection [PMID 12596847] [PMID 15907692]. However, sakuranetin is not restricted to rice and has also been found in other plants executing a similar function as a phytoalexin [PMID 12943774]. About the pathway: Sakuranetin is catalyzed by the naringenin 7-O-methyltransferase from naringenin using S-adenosyl-L-methionine as methyl group donor. The 7-O-methylation has been discussed as the fungi-toxic principle since naringenin itself does not exhibit mentionable anti-fungal activities. It has been demonstrated that introducing a methyl group to the 7-O-position of the flavonoid A-ring of potential phytoalexins such as apigeninidin considerably increased the fungicidal activity [PMID 8987602]. The naringenin 7-O-methyltransferase (NOMT) catalyzing the formation of sakuranetin has been purified from Oryza sativa and characterized with regard to physical properties and kinetic parameters [PMID 8651913] [PMID 10814825]. Besides naringenin other flavanones such as luteolin and apigenin (see luteolin biosynthesis) were accepted as substrates with comparable turnover rates but isoflavanones, dihydroflavonols and phenylpropanoid acids, e.g. caffeic acid were not [PMID 10814825]. The degradation of sakuranetin has been far less investigated. The metabolism of sakuranetin by the filamentous fungi Cunninghamella elegans yielded both naringenin and its 4'-sulfate derivative indicating that the fungus is able to demethylate at the 7-O-position of the flavanone A ring followed by sulfation of the 4'-position in ring B [PMID 12576658].
